Peptidoglycan biosynthesis in Nonomuraea diastatica

Class: Cell wall biogenesis. Proteins placed by automatic annotation (unreviewed entries).

Member: D-alanine--D-alanine ligase (EC 6.3.2.4). Genes: ddl (E1294_46780, A0A4R4VUE6), ddl (E1294_21050, A0A4R4WPS6), ddl (E1294_00280, A0A4R4X7S9)
  2 D-alanine + ATP = D-alanyl-D-alanine + ADP + phosphate + H(+) [RHEA:11224]
Member: UDP-N-acetylmuramate dehydrogenase (EC 1.3.1.98). Genes: murB (E1294_05570, A0A4R4X383)
  UDP-N-acetyl-alpha-D-muramate + NADP(+) = UDP-N-acetyl-3-O-(1-carboxyvinyl)-alpha-D-glucosamine + NADPH + H(+) [RHEA:12248]
Member: glutamate racemase (EC 5.1.1.3). Genes: murI (E1294_22340, A0A4R4WKL9)
  L-glutamate = D-glutamate [RHEA:12813]
Member: UDP-N-acetylmuramoyl-L-alanine--D-glutamate ligase (EC 6.3.2.9). Genes: murD (E1294_24160, A0A4R4WHJ2)
  UDP-N-acetyl-alpha-D-muramoyl-L-alanine + D-glutamate + ATP = UDP-N-acetyl-alpha-D-muramoyl-L-alanyl-D-glutamate + ADP + phosphate + H(+) [RHEA:16429]
Member: UDP-N-acetylglucosamine 1-carboxyvinyltransferase (EC 2.5.1.7). Genes: murA (E1294_08495, A0A4R4X018), murA (E1294_44275, A0A4V6PCV0)
  phosphoenolpyruvate + UDP-N-acetyl-alpha-D-glucosamine = UDP-N-acetyl-3-O-(1-carboxyvinyl)-alpha-D-glucosamine + phosphate [RHEA:18681]
Member: UDP-N-acetylmuramate--L-alanine ligase (EC 6.3.2.8). Genes: murC (E1294_24145, A0A4R4WLS3)
  UDP-N-acetyl-alpha-D-muramate + L-alanine + ATP = UDP-N-acetyl-alpha-D-muramoyl-L-alanine + ADP + phosphate + H(+) [RHEA:23372]
Member: UDP-N-acetylmuramoyl-L-alanyl-D-glutamate--2,6-diaminopimelate ligase (EC 6.3.2.13). Genes: murE (E1294_24180, A0A4R4WJB3)
  UDP-N-acetyl-alpha-D-muramoyl-L-alanyl-D-glutamate + meso-2,6-diaminopimelate + ATP = UDP-N-acetyl-alpha-D-muramoyl-L-alanyl-gamma-D-glutamyl-meso-2,6-diaminopimelate + ADP + phosphate + H(+) [RHEA:23676]
Member: UDP-N-acetylmuramoyl-tripeptide--D-alanyl-D-alanine ligase (EC 6.3.2.10). Genes: murF (E1294_21055, A0A4R4WQW4)
  D-alanyl-D-alanine + UDP-N-acetyl-alpha-D-muramoyl-L-alanyl-gamma-D-glutamyl-meso-2,6-diaminopimelate + ATP = UDP-N-acetyl-alpha-D-muramoyl-L-alanyl-gamma-D-glutamyl-meso-2,6-diaminopimeloyl-D-alanyl-D-alanine + ADP + phosphate + H(+) [RHEA:28374]
Member: phospho-N-acetylmuramoyl-pentapeptide-transferase (EC 2.7.8.13). Genes: mraY (E1294_24165, A0A4R4WRM9)
  UDP-N-acetyl-alpha-D-muramoyl-L-alanyl-gamma-D-glutamyl-meso-2,6-diaminopimeloyl-D-alanyl-D-alanine + di-trans,octa-cis-undecaprenyl phosphate = di-trans,octa-cis-undecaprenyl diphospho-N-acetyl-alpha-D-muramoyl-L-alanyl-D-glutamyl-meso-2,6-diaminopimeloyl-D-alanyl-D-alanine + UMP [RHEA:28386]
Member: undecaprenyldiphospho-muramoylpentapeptide beta-N-acetylglucosaminyltransferase (EC 2.4.1.227). Genes: murG (E1294_24150, A0A4R4WH75), murG (E1294_10000, A0A4R4WYV8)
  di-trans,octa-cis-undecaprenyl diphospho-N-acetyl-alpha-D-muramoyl-L-alanyl-D-glutamyl-meso-2,6-diaminopimeloyl-D-alanyl-D-alanine + UDP-N-acetyl-alpha-D-glucosamine = di-trans,octa-cis-undecaprenyl diphospho-[N-acetyl-alpha-D-glucosaminyl-(1->4)]-N-acetyl-alpha-D-muramoyl-L-alanyl-D-glutamyl-meso-2,6-diaminopimeloyl-D-alanyl-D-alanine + UDP + H(+) [RHEA:31227]
Member: lipid II isoglutaminyl synthase (glutamine-hydrolyzing) (EC 6.3.5.13); glutaminase (EC 3.5.1.2). Genes: gatD (E1294_42730, A0A4R4WAS0)
  beta-D-GlcNAc-(1->4)-Mur2Ac(oyl-L-Ala-gamma-D-Glu-L-Lys-D-Ala-D-Ala)-di-trans,octa-cis-undecaprenyl diphosphate + L-glutamine + ATP + H2O = beta-D-GlcNAc-(1->4)-Mur2Ac(oyl-L-Ala-D-isoglutaminyl-L-Lys-D-Ala-D-Ala)-di-trans,octa-cis-undecaprenyl diphosphate + L-glutamate + ADP + phosphate + H(+) [RHEA:57928]
  L-glutamine + H2O = L-glutamate + NH4(+) [RHEA:15889]
Member: lipid II isoglutaminyl synthase (glutamine-hydrolyzing) (EC 6.3.5.13). Genes: murT (E1294_42735, A0A4R4WCE3)
  beta-D-GlcNAc-(1->4)-Mur2Ac(oyl-L-Ala-gamma-D-Glu-L-Lys-D-Ala-D-Ala)-di-trans,octa-cis-undecaprenyl diphosphate + L-glutamine + ATP + H2O = beta-D-GlcNAc-(1->4)-Mur2Ac(oyl-L-Ala-D-isoglutaminyl-L-Lys-D-Ala-D-Ala)-di-trans,octa-cis-undecaprenyl diphosphate + L-glutamate + ADP + phosphate + H(+) [RHEA:57928]
  beta-D-GlcNAc-(1->4)-Mur2Ac(oyl-L-Ala-gamma-D-Glu-L-Lys-D-Ala-D-Ala)-di-trans,octa-cis-undecaprenyl diphosphate + ATP = beta-D-GlcNAc-(1->4)-Mur2Ac(oyl-L-Ala-gamma-D-O-P-Glu-L-Lys-D-Ala-D-Ala)-di-trans,octa-cis-undecaprenyl diphosphate + ADP [RHEA:59488]
  beta-D-GlcNAc-(1->4)-Mur2Ac(oyl-L-Ala-gamma-D-O-P-Glu-L-Lys-D-Ala-D-Ala)-di-trans,octa-cis-undecaprenyl diphosphate + NH4(+) = beta-D-GlcNAc-(1->4)-Mur2Ac(oyl-L-Ala-D-isoglutaminyl-L-Lys-D-Ala-D-Ala)-di-trans,octa-cis-undecaprenyl diphosphate + phosphate + H(+) [RHEA:57932]
Other members. Genes: murJ (E1294_46740, A0A4R4W1B3), E1294_34945 (A0A4R4W983), E1294_27320 (A0A4R4WET2), E1294_33045 (A0A4R4WJY5), E1294_20955 (A0A4R4WQZ7), E1294_02335 (A0A4R4X680), E1294_16230 (A0A4V2YEW9)
